Organism: Coffea canephora
Source: MapMan bin assignment (PLAZA 5.0)

Genes assigned to this bin (32):
Cc00_g15720, Cc01_g04350, Cc01_g11610, Cc01_g14740, Cc01_g15120, Cc01_g18510, Cc01_g18520, Cc02_g05620, Cc02_g05630, Cc02_g06040, Cc02_g06210, Cc02_g07490, Cc02_g19720, Cc02_g32250, Cc02_g36620, Cc02_g36630, Cc04_g07130, Cc04_g11850, Cc04_g15810, Cc04_g15940, Cc06_g20540, Cc07_g01770, Cc07_g05740, Cc07_g06900, Cc09_g02750,
Cc09_g02760, Cc09_g02770, Cc09_g04160, Cc09_g04320, Cc10_g05640, Cc11_g10040, Cc11_g10140

MapMan bin: RNA biosynthesis > transcriptional regulation > transcription factor (AS2/LOB)
Identifier: 15.5.24
Parent bin: RNA biosynthesis > transcriptional regulation
